EMBL GEMs Brackiella oedipodis DSM 13743: Valine, leucine, and isoleucine metabolism
Organism: Brackiella oedipodis DSM 13743
15 reactions and 10 genes.
The model file names no subsystems; reactions are grouped by the subsystem or pathway that their identifiers have in BiGG, VMH, KEGG or MetaCyc, so a group may be only a fragment of its pathway.

1. Acetolactate synthase (ACLS), EC 2.2.1.6
   H+ + 2 Pyruvate → (S)-2-Acetolactate + CO2  (cytosol)
   Genes: WP_028357771.1 and WP_028357772.1

2. Ketol-acid reductoisomerase (2,3-dihydroxy-3-methylbutanoate) (KARA1), EC 1.1.1.86
   (R)-2,3-Dihydroxy-3-methylbutanoate + NADP+ ⇌ (S)-2-Acetolactate + H+ + NADPH  (cytosol)
   Genes: WP_028357773.1

3. Dihydroxy-acid dehydratase (2,3-dihydroxy-3-methylbutanoate) (DHAD1), EC 4.2.1.9
   (R)-2,3-Dihydroxy-3-methylbutanoate → 3-Methyl-2-oxobutanoate + H2O  (cytosol)
   Genes: WP_028357178.1

4. 2-isopropylmalate synthase (IPPS), EC 2.3.3.13
   3-Methyl-2-oxobutanoate + Acetyl-CoA + H2O → 3-Carboxy-3-hydroxy-4-methylpentanoate + CoA + H+  (cytosol)
   Genes: WP_028357305.1

5. 2-isopropylmalate hydratase (IPPMIb), EC 4.2.1.33
   2-Isopropylmaleate + H2O ⇌ 3-Carboxy-3-hydroxy-4-methylpentanoate  (cytosol)
   Genes: WP_028358117.1 or (WP_028358116.1 and WP_028358117.1)

6. Valine transaminase (VALTA), EC 2.6.1.6
   2-Oxoglutarate + L-Valine ⇌ 3-Methyl-2-oxobutanoate + L-Glutamate  (cytosol)
   Genes: WP_028357012.1

7. Isoleucine transaminase (ILETA), EC 2.6.1.42
   2-Oxoglutarate + L-Isoleucine ⇌ (S)-3-Methyl-2-oxopentanoate + L-Glutamate  (cytosol)
   Genes: WP_028357012.1

8. Leucine transaminase (irreversible) (LEUTAi), EC 2.6.1.67
   4-Methyl-2-oxopentanoate + L-Glutamate → 2-Oxoglutarate + L-Leucine  (cytosol)
   Genes: WP_028357012.1

9. 3-isopropylmalate dehydrogenase (IPMD), EC 1.1.1.85
   3-Carboxy-2-hydroxy-4-methylpentanoate + NAD+ → 3-Carboxy-4-methyl-2-oxopentanoate + H+ + NADH  (cytosol)
   Genes: WP_028358115.1

10. 2-Oxo-4-methyl-3-carboxypentanoate decarboxylation (OMCDC), EC 1.1.1.85
   3-Carboxy-4-methyl-2-oxopentanoate + H+ → 4-Methyl-2-oxopentanoate + CO2  (cytosol)
   Genes: none (spontaneous)

11. 3-isopropylmalate dehydratase (IPPMIa), EC 4.2.1.33
   3-Carboxy-2-hydroxy-4-methylpentanoate ⇌ 2-Isopropylmaleate + H2O  (cytosol)
   Genes: WP_028358117.1 or (WP_028358116.1 and WP_028358117.1)

12. L-threonine deaminase (THRD_L), EC 4.3.1.19
   L-Threonine → 2-Oxobutanoate + Ammonium  (cytosol)
   Genes: WP_028357675.1

13. 2-aceto-2-hydroxybutanoate synthase (ACHBS), EC 2.2.1.6
   2-Oxobutanoate + H+ + Pyruvate → (S)-2-Aceto-2-hydroxybutanoate + CO2  (cytosol)
   Genes: WP_028357771.1 and WP_028357772.1

14. Ketol-acid reductoisomerase (2-Acetolactate) (KARA2), EC 1.1.1.86
   (S)-2-Aceto-2-hydroxybutanoate + H+ + NADPH ⇌ (R)-2,3-Dihydroxy-3-methylpentanoate + NADP+  (cytosol)
   Genes: WP_028357773.1

15. Dihydroxy-acid dehydratase (2,3-dihydroxy-3-methylpentanoate) (DHAD2), EC 4.2.1.9
   (R)-2,3-Dihydroxy-3-methylpentanoate → (S)-3-Methyl-2-oxopentanoate + H2O  (cytosol)
   Genes: WP_028357178.1

Genes: WP_028357771.1, WP_028357772.1, WP_028357178.1, WP_028357012.1, WP_028358115.1, WP_028358117.1, WP_028358116.1, WP_028357305.1, WP_028357773.1, WP_028357675.1